Pentose phosphate pathway in Albimonas donghaensis

Class: Carbohydrate degradation. Proteins placed by automatic annotation (unreviewed entries).

Sub-pathway: D-ribose 5-phosphate from D-ribulose 5-phosphate (non-oxidative stage)
Step 1 of 1: ribose-5-phosphate isomerase (EC 5.3.1.6). Genes: rpiA (SAMN05444336_101629, A0A1H2SF86)
  aldehydo-D-ribose 5-phosphate = D-ribulose 5-phosphate [RHEA:14657]

Sub-pathway: D-glyceraldehyde 3-phosphate and beta-D-fructose 6-phosphate from D-ribose 5-phosphate and D-xylulose 5-phosphate (non-oxidative stage)
Step 2 of 3: transaldolase (EC 2.2.1.2). Genes: tal (SAMN05444336_103443, A0A1H2ZBG1)
  D-sedoheptulose 7-phosphate + D-glyceraldehyde 3-phosphate = D-erythrose 4-phosphate + beta-D-fructose 6-phosphate [RHEA:17053]

Sub-pathway: D-ribulose 5-phosphate from D-glucose 6-phosphate (oxidative stage)
Step 1 of 3: glucose-6-phosphate dehydrogenase (NADP(+)) (EC 1.1.1.49); glucose-6-phosphate dehydrogenase [NAD(P)(+)] (EC 1.1.1.363). Genes: zwf (SAMN05444336_10245, A0A1H2VEZ3)
  D-glucose 6-phosphate + NADP(+) = 6-phospho-D-glucono-1,5-lactone + NADPH + H(+) [RHEA:15841]
Step 2 of 3: 6-phosphogluconolactonase (EC 3.1.1.31). Genes: pgi (SAMN05444336_10221, A0A1H2VC88), pgl (SAMN05444336_10246, A0A1H2VER9)
  6-phospho-D-glucono-1,5-lactone + H2O = 6-phospho-D-gluconate + H(+) [RHEA:12556]
